AGORA2 Anaerostipes caccae ERR2221232: Histidine metabolism
Organism: Anaerostipes caccae ERR2221232
11 reactions and 11 genes.

- ATP + 5-Phospho-alpha-D-ribose 1-diphosphate => Diphosphate + 1-(5-Phosphoribosyl)-ATP in the cytosol. ATP phosphoribosyltransferase (EC 2.4.2.17), encoded by ERR2221232.contigs.RAST.CDS.1808 or (ERR2221232.contigs.RAST.CDS.1809 and unknown gene). MetaNetX MNXR68424.
- H2O + 1-(5-Phosphoribosyl)-ATP => H+ + Diphosphate + 1-(5-Phosphoribosyl)-AMP in the cytosol. phosphoribosyl-ATP pyrophosphatase (EC 3.6.1.31), encoded by ERR2221232.contigs.RAST.CDS.1805 and ERR2221232.contigs.RAST.CDS.1805. MetaNetX MNXR4426.
- H2O + 1-(5-Phosphoribosyl)-AMP => 1-(5-Phosphoribosyl)-5-[(5-phosphoribosylamino)methylideneamino]imidazole-4-carboxamide in the cytosol. phosphoribosyl-AMP cyclohydrolase (EC 3.5.4.19), encoded by ERR2221232.contigs.RAST.CDS.1805 and ERR2221232.contigs.RAST.CDS.1805. MetaNetX MNXR4424.
- 1-(5-Phosphoribosyl)-5-[(5-phosphoribosylamino)methylideneamino]imidazole-4-carboxamide <=> 5-[(5-phospho-1-deoxyribulos-1-ylamino)methylideneamino]-1-(5-phosphoribosyl)imidazole-4-carboxamide in the cytosol. 1-(5-phosphoribosyl)-5-[(5-phosphoribosylamino)methylideneamino)imidazole-4-carboxamide isomerase (EC 5.3.1.16), encoded by ERR2221232.contigs.RAST.CDS.1212 or ERR2221232.contigs.RAST.CDS.1805. MetaNetX MNXR4439.
- L-glutamine + 5-[(5-phospho-1-deoxyribulos-1-ylamino)methylideneamino]-1-(5-phosphoribosyl)imidazole-4-carboxamide => 5-Amino-1-(5-Phospho-D-ribosyl)imidazole-4-carboxamide + D-erythro-1-(Imidazol-4-yl)glycerol 3-phosphate + L-glutamate + H+ in the cytosol. Imidazole-glycerol-3-phosphate synthase (EC 2.4.2.-), encoded by ERR2221232.contigs.RAST.CDS.848 and ERR2221232.contigs.RAST.CDS.849. MetaNetX MNXR31741.
- D-erythro-1-(Imidazol-4-yl)glycerol 3-phosphate => H2O + 3-(Imidazol-4-yl)-2-oxopropyl phosphate in the cytosol. imidazoleglycerol-phosphate dehydratase (EC 4.2.1.19), encoded by ERR2221232.contigs.RAST.CDS.1806. MetaNetX MNXR3090.
- 2-Oxoglutarate + L-Histidinol phosphate <=> L-glutamate + 3-(Imidazol-4-yl)-2-oxopropyl phosphate in the cytosol. Histidinol-phosphate aminotransferase (EC 2.6.1.9), encoded by unknown gene and ERR2221232.contigs.RAST.CDS.432. MetaNetX MNXR31722.
- H2O + L-Histidinol phosphate => L-Histidinol + phosphate in the cytosol. histidinol-phosphatase (EC 3.1.3.15), encoded by ERR2221232.contigs.RAST.CDS.2038. MetaNetX MNXR2969.
- L-Histidinol + NAD+ <=> H+ + L-Histidinal + NADH in the cytosol. L-histidinol:NAD+ oxidoreductase, encoded by ERR2221232.contigs.RAST.CDS.1807. MetaNetX MNXR58251.
- H2O + L-Histidinal + NAD+ => 2 H+ + L-histidine + NADH in the cytosol. L-histidinal:NAD+ oxidoreductase, encoded by ERR2221232.contigs.RAST.CDS.1807. MetaNetX MNXR59227.
- H2O + imidazole-4-acetaldehyde + NAD+ => 2 H+ + imidazol-4-ylacetate + NADH in the cytosol. Imidazole Acetaldeyde Dehydrogenase (EC 1.2.1.3), encoded by ERR2221232.contigs.RAST.CDS.2285. Rhea 31062; KEGG R04065; MetaNetX MNXR95745.

Genes: ERR2221232.contigs.RAST.CDS.1808, ERR2221232.contigs.RAST.CDS.1809, ERR2221232.contigs.RAST.CDS.1807, ERR2221232.contigs.RAST.CDS.2038, ERR2221232.contigs.RAST.CDS.432, ERR2221232.contigs.RAST.CDS.848, ERR2221232.contigs.RAST.CDS.849, ERR2221232.contigs.RAST.CDS.1806, ERR2221232.contigs.RAST.CDS.2285, ERR2221232.contigs.RAST.CDS.1805, ERR2221232.contigs.RAST.CDS.1212